N-acetylmuramate degradation in Halanaerobium saccharolyticum subsp. saccharolyticum DSM 6643

Class: Amino-sugar metabolism. Proteins placed by automatic annotation (unreviewed entries).

Member: N-acetylmuramic acid 6-phosphate etherase (EC 4.2.1.126). Genes: murQ (HSACCH_00519, M5DYW3)
  N-acetyl-D-muramate 6-phosphate + H2O = N-acetyl-D-glucosamine 6-phosphate + (R)-lactate [RHEA:26410]
